Organism: Buttiauxella brennerae ATCC 51605. Proteins placed by automatic annotation (unreviewed entries).

Sub-pathway: cob(II)yrinate a,c-diamide from sirohydrochlorin (anaerobic route)
Step 6 of 10: cobalt-precorrin-5B (C(1))-methyltransferase (EC 2.1.1.195). Genes: cbiD (M975_2265, A0A1B7INT8)
  Co-precorrin-5B + S-adenosyl-L-methionine = Co-precorrin-6A + S-adenosyl-L-homocysteine [RHEA:26285]
Step 10 of 10: cobyrinate a,c-diamide synthase (glutamine-hydrolyzing) (EC 6.3.5.11). Genes: cbiA (M975_2268, A0A1B7INT6)
  cob(II)yrinate + 2 L-glutamine + 2 ATP + 2 H2O = cob(II)yrinate a,c diamide + 2 L-glutamate + 2 ADP + 2 phosphate + 2 H(+) [RHEA:26289]

Sub-pathway: adenosylcobalamin from cob(II)yrinate a,c-diamide
Step 2 of 7: corrinoid adenosyltransferase (EC 2.5.1.17). Genes: M975_1688 (A0A1B7IPY4)
  2 cob(II)yrinate a,c diamide + reduced [electron-transfer flavoprotein] + 2 ATP = 2 adenosylcob(III)yrinate a,c-diamide + 2 triphosphate + oxidized [electron-transfer flavoprotein] + 3 H(+) [RHEA:11528]
  2 cob(II)alamin + reduced [electron-transfer flavoprotein] + 2 ATP = 2 adenosylcob(III)alamin + 2 triphosphate + oxidized [electron-transfer flavoprotein] + 3 H(+) [RHEA:28671]
Step 5 of 7: adenosylcobinamide-phosphate guanylyltransferase (EC 2.7.7.62); adenosylcobinamide kinase (EC 2.7.1.156). Genes: M975_2251 (A0A1B7INQ7)
  adenosylcob(III)inamide phosphate + GTP + H(+) = adenosylcob(III)inamide-GDP + diphosphate [RHEA:22712]
  adenosylcob(III)inamide + ATP = adenosylcob(III)inamide phosphate + ADP + H(+) [RHEA:15769]
  adenosylcob(III)inamide + GTP = adenosylcob(III)inamide phosphate + GDP + H(+) [RHEA:15765]
Step 7 of 7: adenosylcobinamide-GDP ribazoletransferase (EC 2.7.8.26). Genes: cobS (M975_2250, A0A1B7INS4)
  alpha-ribazole 5'-phosphate + adenosylcob(III)inamide-GDP = adenosylcob(III)alamin 5'-phosphate + GMP + H(+) [RHEA:23560]
  alpha-ribazole + adenosylcob(III)inamide-GDP = adenosylcob(III)alamin + GMP + H(+) [RHEA:16049]

Sub-pathway: precorrin-2 from uroporphyrinogen III
Step 1 of 1: uroporphyrinogen-III C-methyltransferase (EC 2.1.1.107); precorrin-2 dehydrogenase (EC 1.3.1.76); sirohydrochlorin ferrochelatase (EC 4.99.1.4). Genes: cysG (M975_3447, A0A1B7IIR8)
  uroporphyrinogen III + 2 S-adenosyl-L-methionine = precorrin-2 + 2 S-adenosyl-L-homocysteine + H(+) [RHEA:32459]
  precorrin-2 + NAD(+) = sirohydrochlorin + NADH + 2 H(+) [RHEA:15613]
  siroheme + 2 H(+) = sirohydrochlorin + Fe(2+) [RHEA:24360]

Not placed at a step:
Member: threonine-phosphate decarboxylase (EC 4.1.1.81). Genes: M975_0584 (A0A1B7IVW2)
  O-phospho-L-threonine + H(+) = (R)-1-aminopropan-2-yl phosphate + CO2 [RHEA:11492]
Other members. Genes: M975_2264 (A0A1B7INQ5), M975_2259 (A0A1B7INR1), M975_2257 (A0A1B7INR2), cobQ (M975_2252, A0A1B7INS0), cobD (M975_2267, A0A1B7INS2), cbiM (M975_2256, A0A1B7INS3), M975_2263 (A0A1B7INS6), cbiN (M975_2255, A0A1B7INS8), M975_2262 (A0A1B7INT0), M975_2266 (A0A1B7INT3), M975_2260 (A0A1B7INT5)

Pathway: adenosylcobalamin biosynthesis (cofactor biosynthesis) in Buttiauxella brennerae ATCC 51605.
